UMP biosynthesis via de novo pathway in Butyricicoccus porcorum

Class: Pyrimidine metabolism. Proteins placed by automatic annotation (unreviewed entries).

Sub-pathway: (S)-dihydroorotate from bicarbonate
Step 1 of 3: carbamoyl-phosphate synthase (glutamine-hydrolyzing) (EC 6.3.5.5); glutaminase (EC 3.5.1.2). Genes: carA (CBW42_10700, A0A252F2V4)
  hydrogencarbonate + L-glutamine + 2 ATP + H2O = carbamoyl phosphate + L-glutamate + 2 ADP + phosphate + 2 H(+) [RHEA:18633]
  L-glutamine + H2O = L-glutamate + NH4(+) [RHEA:15889]
Step 1 of 3: carbamoyl-phosphate synthase (glutamine-hydrolyzing) (EC 6.3.5.5); carbamoyl-phosphate synthase (ammonia) (EC 6.3.4.16). Genes: carB (CBW42_10695, A0A252F2H3)
  hydrogencarbonate + L-glutamine + 2 ATP + H2O = carbamoyl phosphate + L-glutamate + 2 ADP + phosphate + 2 H(+) [RHEA:18633]
  hydrogencarbonate + NH4(+) + 2 ATP = carbamoyl phosphate + 2 ADP + phosphate + 2 H(+) [RHEA:18029]
Step 2 of 3: aspartate carbamoyltransferase (EC 2.1.3.2). Genes: pyrB (CBW42_03370, A0A252F760)
  carbamoyl phosphate + L-aspartate = N-carbamoyl-L-aspartate + phosphate + H(+) [RHEA:20013]

Sub-pathway: orotate from (S)-dihydroorotate (NAD(+) route)
Step 1 of 1: dihydroorotate dehydrogenase (NAD(+)) (EC 1.3.1.14). Genes: pyrD (CBW42_09870, A0A252F2K5)
  (S)-dihydroorotate + NAD(+) = orotate + NADH + H(+) [RHEA:13513]
  (S)-dihydroorotate + A = orotate + AH2 [RHEA:18073]

Sub-pathway: UMP from orotate
Step 1 of 2: orotate phosphoribosyltransferase (EC 2.4.2.10). Genes: pyrE (CBW42_06770, A0A252F418)
  orotidine 5'-phosphate + diphosphate = orotate + 5-phospho-alpha-D-ribose 1-diphosphate [RHEA:10380]
Step 2 of 2: orotidine-5'-phosphate decarboxylase (EC 4.1.1.23). Genes: pyrF (CBW42_10705, A0A252F2M4)
  orotidine 5'-phosphate + H(+) = UMP + CO2 [RHEA:11596]

Not placed at a step:
Other members. Genes: pyrK (CBW42_09875, A0A252F2T7)
